Organism: Pseudonocardia thermophila. Proteins placed by automatic annotation (unreviewed entries).

Member: glutamate--cysteine ligase (EC 6.3.2.2). Genes: egtA (SAMN05443637_101281, A0A1M6NJ94), egtA (SAMN05443637_102373, A0A1M6PP07)
  L-cysteine + L-glutamate + ATP = gamma-L-glutamyl-L-cysteine + ADP + phosphate + H(+) [RHEA:13285]
Member: L-histidine N(alpha)-methyltransferase (EC 2.1.1.44). Genes: egtD (SAMN05443637_101278, A0A1M6NJ05)
  L-histidine + 3 S-adenosyl-L-methionine = hercynine + 3 S-adenosyl-L-homocysteine + 3 H(+) [RHEA:38471]
Member: gamma-glutamyl hercynylcysteine S-oxide synthase (EC 1.14.99.50). Genes: egtB (SAMN05443637_101280, A0A1M6NIY9)
  gamma-L-glutamyl-L-cysteine + hercynine + O2 = gamma-L-glutamyl-hercynylcysteine S-oxide + H2O [RHEA:42672]
Member: gamma-glutamyl hercynylcysteine S-oxide hydrolase (EC 3.5.1.118). Genes: egtC (SAMN05443637_101279, A0A1M6NJ00)
  gamma-L-glutamyl-hercynylcysteine S-oxide + H2O = S-(hercyn-2-yl)-L-cysteine S-oxide + L-glutamate [RHEA:42684]

Pathway: ergothioneine biosynthesis (amino-acid biosynthesis) in Pseudonocardia thermophila.
